Organism: Rasiella rasia RR4-40, genome GCF_011044175.1 (Bacteroidota); 12 of 21 orthologous groups of one pathway present.

- SUI1, Translation initiation factor 1 (eIF-1/SUI1) (COG0023): G5B37_RS02045 (WP_164678393.1, 109 aa)
- TufA, Translation elongation factor EF-Tu, a GTPase (COG0050): G5B37_RS05580 (WP_164679079.1, 395 aa)
- Pth, Peptidyl-tRNA hydrolase (COG0193; EC 3.1.1.29): G5B37_RS09215 (WP_263649776.1, 188 aa)
  an N-acyl-L-alpha-aminoacyl-tRNA + H2O = an N-acyl-L-amino acid + a tRNA + H(+)
- PrfA, Protein chain release factor RF1 (COG0216): G5B37_RS13520 (WP_164680556.1, 358 aa)
- Efp, Translation elongation factor P (EF-P)/translation initiation factor 5A (eIF-5A) (COG0231): G5B37_RS01860 (WP_164678358.1, 188 aa)
- Tsf, Translation elongation factor EF-Ts (COG0264): G5B37_RS08815 (WP_164679673.1, 320 aa)
- InfC, Translation initiation factor IF-3 (COG0290): G5B37_RS14245 (WP_164680964.1, 164 aa)
- InfA, Translation initiation factor IF-1 (COG0361): G5B37_RS06435 (WP_014031991.1, 71 aa)
- FusA, Translation elongation factor EF-G, a GTPase (COG0480): G5B37_RS06550 (WP_164679256.1, 710 aa)
- InfB, Translation initiation factor IF-2, a GTPase (COG0532): G5B37_RS11330 (WP_164680140.1, 934 aa)
- PrfB, Protein chain release factor PrfB (COG1186): G5B37_RS03305 (WP_164678654.1, 368 aa), G5B37_RS08165 (WP_164679551.1, 134 aa)
- PrfC, Peptide chain release factor RF-3 (COG4108): G5B37_RS05515 (WP_164679068.1, 533 aa)
Not found in this genome: SUI2 (COG1093), GCD2 (COG1184), eRF1 (COG1503), GCD7 (COG1601), TIF6 (COG1976), EFB1 (COG2092), SelB (COG3276), TEF1 (COG5256), GCD11 (COG5257)

Pathway or system: Translation factors.
